AGORA2 Barnesiella intestinihominis ERR2221140: Cholesterol metabolism
Organism: Barnesiella intestinihominis ERR2221140
4 reactions and 3 genes.

reaction | equation | compartment | EC | gene rule | PMID
Dimethylallyltranstransferase | Dimethylallyl diphosphate + Isopentenyl diphosphate → Geranyl diphosphate + Diphosphate | cytosol | 2.5.1.1 | unknown genes and ERR2221140.contigs.RAST.CDS.342 and unknown gene | -
Geranyltranstransferase | Geranyl diphosphate + Isopentenyl diphosphate → Farnesyl diphosphate + Diphosphate | cytosol | 2.5.1.10 | unknown gene and ERR2221140.contigs.RAST.CDS.342 and unknown genes | -
Farnesyltranstransferase | Farnesyl diphosphate + Isopentenyl diphosphate → 2-trans,6-trans,10-trans-geranylgeranyl diphosphate(3-) + Diphosphate | cytosol | 2.5.1.29 | ERR2221140.contigs.RAST.CDS.342 | -
Farnesyltranstransferase (Trans, Trans, Cis-Geranylgeranyl Diphosphate-Generating) | Farnesyl diphosphate + Isopentenyl diphosphate → Diphosphate + trans,trans,cis-Geranylgeranyl diphosphate | cytosol | 2.5.1.- | ERR2221140.contigs.RAST.CDS.1332 or ERR2221140.contigs.RAST.CDS.560 | -

Genes: ERR2221140.contigs.RAST.CDS.342, ERR2221140.contigs.RAST.CDS.1332, ERR2221140.contigs.RAST.CDS.560